L-threonine biosynthesis in Penicillium flavigenum

Class: Amino-acid biosynthesis. Proteins placed by automatic annotation (unreviewed entries).

Sub-pathway: L-threonine from L-aspartate
Step 3 of 5: homoserine dehydrogenase (EC 1.1.1.3). Genes: PENFLA_c002G07472 (A0A1V6TXQ7)
  L-homoserine + NADP(+) = L-aspartate 4-semialdehyde + NADPH + H(+) [RHEA:15761]
Step 5 of 5: threonine synthase (EC 4.2.3.1). Genes: PENFLA_c010G10337 (A0A1V6TDE8)
  O-phospho-L-homoserine + H2O = L-threonine + phosphate [RHEA:10840]
